Pathway: Ribosome - Rickettsiales bacterium Ac37b
KEGG pathway rbt03010
Organism: Rickettsiales bacterium Ac37b (Prokaryotes > Bacteria > Alphaproteobacteria > unclassified Rickettsiales)
The steps and any description are KEGG's general ones. This genome's genes are matched to them by orthology.
Class: Genetic Information Processing > Translation

Genes
NOVO_03225: 16S ribosomal RNA [K01977]
NOVO_06390: 23S ribosomal RNA [K01980]
NOVO_06395: 5S ribosomal RNA [K01985]
rpsA (NOVO_01820): Ribosomal protein S1 [K02945]
rpsB (NOVO_03170): Ribosomal protein S2 [K02967]
rpsC (NOVO_06135): Ribosomal protein S3 [K02982]
rpsD (NOVO_07250): Ribosomal protein S4 [K02986]
rpsE (NOVO_06190): Ribosomal protein S5 [K02988]
rpsF (NOVO_04975): Ribosomal protein S6 [K02990]
rpsG (NOVO_02685): Ribosomal protein S7 [K02992]
rpsH (NOVO_06175): Ribosomal protein S8 [K02994]
rpsI (NOVO_04165): Ribosomal protein S9 [K02996]
rpsJ (NOVO_06100): Ribosomal protein S10 [K02946]
rpsK (NOVO_06220): Ribosomal protein S11 [K02948]
rpsL (NOVO_02690): 30S ribosomal protein S12 [K02950]
rpsM (NOVO_06215): Ribosomal protein S13 [K02952]
rpsN (NOVO_06170): Ribosomal protein S14 [K02954]
rpsO (NOVO_02160): Ribosomal protein S15 [K02956]
rpsP (NOVO_02855): Ribosomal protein S16 [K02959]
rpsQ (NOVO_06150): Ribosomal protein S17 [K02961]
rpsR (NOVO_04980): Ribosomal protein S18 [K02963]
rpsS (NOVO_06125): Ribosomal protein S19 [K02965]
rpsT (NOVO_08160): Ribosomal protein S20 [K02968]
rpsU (NOVO_02940): Ribosomal protein S21 [K02970]
rplA (NOVO_02650): Ribosomal protein L1 [K02863]
rplB (NOVO_06120): Ribosomal protein L2 [K02886]
rplC (NOVO_06105): Ribosomal protein L3 [K02906]
rplD (NOVO_06110): Ribosomal protein L4 [K02926]
rplE (NOVO_06165): 50S ribosomal protein L5 [K02931]
rplF (NOVO_06180): Ribosomal protein L6 [K02933]
rplI (NOVO_04985): Ribosomal protein L9 [K02939]
rplJ (NOVO_02645): Ribosomal protein L10 [K02864]
rplK (NOVO_02655): Ribosomal protein L11 [K02867]
rplL (NOVO_02640): Ribosomal protein L7/L12 [K02935]
rplM (NOVO_04160): Ribosomal protein L13 [K02871]
rplN (NOVO_06155): Ribosomal protein L14 [K02874]
rplO (NOVO_06200): 50S ribosomal protein L15 [K02876]
rplP (NOVO_06140): Ribosomal protein L16 [K02878]
rplQ (NOVO_06230): Ribosomal protein L17 [K02879]
rplR (NOVO_06185): Ribosomal protein L18 [K02881]
rplS (NOVO_01430): Ribosomal protein L19 [K02884]
rplT (NOVO_02575): Ribosomal protein L20 [K02887]
rplU (NOVO_03600): 50S ribosomal protein L21 [K02888]
rplV (NOVO_06130): Ribosomal protein L22 [K02890]
rplW (NOVO_06115): Ribosomal protein L23 [K02892]
rplX (NOVO_06160): 50S ribosomal protein L24 [K02895]
rplY (NOVO_07240): Ribosomal protein L25 [K02897]
rpmA (NOVO_03605): Ribosomal protein L27 [K02899]
rpmB (NOVO_04625): Ribosomal protein L28 [K02902]
rpmC (NOVO_06145): Ribosomal protein L29 [K02904]
NOVO_06195: 50S ribosomal protein L30 [K02907]
rpmE (NOVO_04630): Ribosomal protein L31 [K02909]
rpmF (NOVO_04375): Ribosomal protein L32 [K02911]
rpmG (NOVO_02850): Ribosomal protein L33 [K02913]
rpmI (NOVO_02580): Ribosomal protein L35 [K02916]
rpmJ2 (NOVO_05900): 50S ribosomal protein L36 2 [K02919]
